MapMan bin: Coenzyme metabolism > chlorophyll metabolism > chlorophyll biosynthesis
Species: Tarenaya hassleriana
Database: MapMan bin assignment (PLAZA 5.0)
Identifier: 7.13.1
Parent bin: Coenzyme metabolism > chlorophyll metabolism
Child terms with annotated genes: Coenzyme metabolism > chlorophyll metabolism > chlorophyll biosynthesis > magnesium-chelatase complex (6); Coenzyme metabolism > chlorophyll metabolism > chlorophyll biosynthesis > Mg-protoporphyrin IX O-methyltransferase (CHLM) (1); Coenzyme metabolism > chlorophyll metabolism > chlorophyll biosynthesis > Mg-protoporphyrin IX monomethylester cyclase complex (3); Coenzyme metabolism > chlorophyll metabolism > chlorophyll biosynthesis > protochlorophyllide oxidoreductase (POR) activities (4); Coenzyme metabolism > chlorophyll metabolism > chlorophyll biosynthesis > chlorophyll synthase (CHLG) (1); Coenzyme metabolism > chlorophyll metabolism > chlorophyll biosynthesis > chlorophyllide a oxygenase (CAO) (1); Coenzyme metabolism > chlorophyll metabolism > chlorophyll biosynthesis > divinyl chlorophyllide-a 8-vinyl-reductase (DVR) (1); Coenzyme metabolism > chlorophyll metabolism > chlorophyll biosynthesis > de novo phytyl-diphosphate biosynthesis (1)

Coenzyme metabolism > chlorophyll metabolism > chlorophyll biosynthesis > magnesium-chelatase complex (6):
THA.LOC104802307 THA.LOC104803695 THA.LOC104806148 THA.LOC104814243 THA.LOC104826486 THA.LOC104827316

Coenzyme metabolism > chlorophyll metabolism > chlorophyll biosynthesis > Mg-protoporphyrin IX O-methyltransferase (CHLM) (1):
THA.LOC104811559

Coenzyme metabolism > chlorophyll metabolism > chlorophyll biosynthesis > Mg-protoporphyrin IX monomethylester cyclase complex (3):
- THA.LOC104803235
- THA.LOC104809827
- THA.LOC104824384

Coenzyme metabolism > chlorophyll metabolism > chlorophyll biosynthesis > protochlorophyllide oxidoreductase (POR) activities (4):
THA.LOC104799920, THA.LOC104800953, THA.LOC104801180, THA.LOC104821319

Coenzyme metabolism > chlorophyll metabolism > chlorophyll biosynthesis > chlorophyll synthase (CHLG) (1):
THA.LOC104805975

Coenzyme metabolism > chlorophyll metabolism > chlorophyll biosynthesis > chlorophyllide a oxygenase (CAO) (1):
THA.LOC104817365

Coenzyme metabolism > chlorophyll metabolism > chlorophyll biosynthesis > divinyl chlorophyllide-a 8-vinyl-reductase (DVR) (1):
- THA.LOC104802726

Coenzyme metabolism > chlorophyll metabolism > chlorophyll biosynthesis > de novo phytyl-diphosphate biosynthesis (1):
THA.LOC104813881
